One subsystem of EMBL GEMs Kiloniella laminariae DSM 19542, a genome-scale metabolic model of Kiloniella laminariae DSM 19542: 16 reactions and 20 genes.
The model file names no subsystems; reactions are grouped by the subsystem or pathway that their identifiers have in BiGG, VMH, KEGG or MetaCyc, so a group may be only a fragment of its pathway.

1. Enolase, EC 4.2.1.11
   D-Glycerate 2-phosphate <-> H2O + Phosphoenolpyruvate  (cytosol)
   Genes: WP_020593717.1

2. Pyruvate kinase, EC 2.7.1.40
   ADP + H+ + Phosphoenolpyruvate -> ATP + Pyruvate  (cytosol)
   Genes: WP_020590773.1 or WP_020594054.1

3. Glycine-cleavage complex, EC 1.8.1.4
   NAD+ + Dihydrolipolprotein -> H+ + NADH + Lipoylprotein  (cytosol)
   Genes: WP_020590890.1

4. Hexokinase (D-glucose:ATP), EC 2.7.1.2
   ATP + D-Glucose -> ADP + D-Glucose 6-phosphate + H+  (cytosol)
   Genes: WP_020594168.1

5. Glucose-6-phosphate isomerase, EC 5.3.1.9
   D-Glucose 6-phosphate <-> D-Fructose 6-phosphate  (cytosol)
   Genes: WP_020590981.1

6. Phosphofructokinase, EC 2.7.1.11
   ATP + D-Fructose 6-phosphate -> ADP + D-Fructose 1,6-bisphosphate + H+  (cytosol)
   Genes: WP_020594436.1

7. Fructose-bisphosphate aldolase, EC 4.1.2.13
   D-Fructose 1,6-bisphosphate <-> Dihydroxyacetone phosphate + Glyceraldehyde 3-phosphate  (cytosol)
   Genes: WP_020593770.1

8. Triose-phosphate isomerase, EC 5.3.1.1
   Dihydroxyacetone phosphate <-> Glyceraldehyde 3-phosphate  (cytosol)
   Genes: WP_020592942.1 or WP_020593713.1

9. Glyceraldehyde-3-phosphate dehydrogenase, EC 1.2.1.59
   Glyceraldehyde 3-phosphate + NAD+ + Phosphate <-> 3-Phospho-D-glyceroyl phosphate + H+ + NADH  (cytosol)
   Genes: WP_020590771.1 or WP_020593120.1 or WP_020594412.1

10. Glyceraldehyde-3-phosphate dehydrogenase (NAD(P)+) (phosphorylating), EC 1.2.1.59
   3-Phospho-D-glyceroyl phosphate + H+ + NADPH -> Glyceraldehyde 3-phosphate + NADP+ + Phosphate  (cytosol)
   Genes: WP_020590771.1 or WP_020594412.1

11. Phosphoglycerate kinase, EC 2.7.2.3
   3-Phospho-D-glycerate + ATP <-> 3-Phospho-D-glyceroyl phosphate + ADP  (cytosol)
   Genes: WP_020592942.1

12. Fructose-bisphosphatase, EC 3.1.3.11
   D-Fructose 1,6-bisphosphate + H2O -> D-Fructose 6-phosphate + Phosphate  (cytosol)
   Genes: WP_020592885.1 or WP_020593259.1

13. Phosphoglycerate mutase, EC 5.4.2.12
   D-Glycerate 2-phosphate <-> 3-Phospho-D-glycerate  (cytosol)
   Genes: WP_020592527.1 or WP_020593041.1 or WP_020593446.1

14. Glycogen phosphorylase
   Glycogen + Phosphate -> D-Glucose 1-phosphate  (cytosol)

15. Glucose-1-phosphate adenylyltransferase, EC 2.7.7.27
   ATP + D-Glucose 1-phosphate + H+ -> ADPglucose + Diphosphate  (cytosol)
   Genes: WP_020592703.1

16. Glycogen synthase (ADPGlc), EC 2.4.1.21
   ADPglucose -> ADP + Glycogen + H+  (cytosol)
   Genes: WP_020591707.1

Genes: WP_020593717.1, WP_020593770.1, WP_020592885.1, WP_020593259.1, WP_020590771.1, WP_020593120.1, WP_020594412.1, WP_020590890.1, WP_020591707.1, WP_020592703.1, WP_020594168.1, WP_020594436.1, WP_020590981.1, WP_020592942.1, WP_020592527.1, WP_020593041.1, WP_020593446.1, WP_020590773.1, WP_020594054.1, WP_020593713.1

Subsystem: Glycolysis / Gluconeogenesis